Glutamine biosynthesis in Lawsonella clevelandensis X1698

Genome GCF_001281505.1 (Actinomycetota); 3 of 6 orthologous groups present.

- GdhA, Glutamate dehydrogenase (COG0334; EC 1.4.1.2;EC 1.4.1.4): AL705_RS08225 (WP_053962603.1, 446 aa)
  L-glutamate + NAD(+) + H2O = 2-oxoglutarate + NH4(+) + NADH + H(+); L-glutamate + NADP(+) + H2O = 2-oxoglutarate + NH4(+) + NADPH + H(+)
- GlnA, Glutamine synthetase (COG0174; EC 6.3.1.2): AL705_RS07480 (WP_053962473.1, 446 aa), AL705_RS07550 (WP_053962486.1, 478 aa)
  L-glutamate + NH4(+) + ATP = L-glutamine + ADP + phosphate + H(+)
- GltD, NADPH-dependent glutamate synthase small chain (COG0493; EC 1.4.1.13): AL705_RS00725 (WP_053961377.1, 552 aa), AL705_RS03570 (WP_053961838.1, 473 aa)
  2 L-glutamate + NADP(+) = L-glutamine + 2-oxoglutarate + NADPH + H(+)
Not found in this genome: GltB1 (COG0067), GltB2 (COG0069), GltB3 (COG0070)
